Glycogen biosynthesis in Flavobacterium hydrophilum

Class: Glycan biosynthesis. Proteins placed by automatic annotation (unreviewed entries).

Member: starch synthase (EC 2.4.1.21). Genes: glgA (DMB68_05370, A0A2V4C6I0)
  [(1->4)-alpha-D-glucosyl](n) + ADP-alpha-D-glucose = [(1->4)-alpha-D-glucosyl](n+1) + ADP + H(+) [RHEA:18189]
Other members. Genes: glgB (DMB68_05380, A0A2V4C5I5)
